Organism: Allomeiothermus silvanus DSM 9946. Proteins placed by automatic annotation (unreviewed entries).

Sub-pathway: protein N(6)-(lipoyl)lysine from octanoyl-[acyl-carrier-protein]
Step 1 of 2: lipoyl(octanoyl) transferase (EC 2.3.1.181). Genes: lipB (Mesil_0832, D7BBU9)
  octanoyl-[ACP] + L-lysyl-[protein] = N(6)-octanoyl-L-lysyl-[protein] + holo-[ACP] + H(+) [RHEA:17665]
Step 2 of 2: lipoyl synthase (EC 2.8.1.8). Genes: lipA (Mesil_0833, D7BBV0)
  [[Fe-S] cluster scaffold protein carrying a second [4Fe-4S](2+) cluster] + N(6)-octanoyl-L-lysyl-[protein] + 2 oxidized [2Fe-2S]-[ferredoxin] + 2 S-adenosyl-L-methionine + 4 H(+) = [[Fe-S] cluster scaffold protein] + N(6)-[(R)-dihydrolipoyl]-L-lysyl-[protein] + 4 Fe(3+) + 2 hydrogen sulfide + 2 5'-deoxyadenosine + 2 L-methionine + 2 reduced [2Fe-2S]-[ferredoxin] [RHEA:16585]

Pathway: protein lipoylation via endogenous pathway (protein modification) in Allomeiothermus silvanus DSM 9946.
